Organism: Prosthecobacter fusiformis. Proteins placed by automatic annotation (unreviewed entries).

Member: lipid IVA 3-deoxy-D-manno-octulosonic acid transferase (EC 2.4.99.12). Genes: EI77_04023 (A0A4R7RM52)
  lipid IVA (E. coli) + CMP-3-deoxy-beta-D-manno-octulosonate = alpha-Kdo-(2->6)-lipid IVA (E. coli) + CMP + H(+) [RHEA:28066]

Pathway: LPS core biosynthesis (bacterial outer membrane biogenesis) in Prosthecobacter fusiformis.
